Organism: Erigeron canadensis
Source: MapMan bin assignment (PLAZA 5.0)

Genes assigned to this bin (6):
ECA232G0849, ECA233G0191, ECA236G3687, ECA238G1134, ECA238G4359, ECA240G1852

MapMan bin: Chromatin organisation > DNA methylation > ROS1-mediated DNA demethylation > methylcytosine-specific DNA glycosylase (ROS1)
Identifier: 12.5.3.1
Parent bin: Chromatin organisation > DNA methylation > ROS1-mediated DNA demethylation
